Organism: Romboutsia hominis. Proteins placed by automatic annotation (unreviewed entries).

Other members. Genes: FRIFI_1076 (A0A2P2BQL0), FRIFI_2235 (A0A2P2BTR5)

Pathway: L-methionine biosynthesis via salvage pathway (amino-acid biosynthesis) in Romboutsia hominis.
